Regulation of seed size

Organism: Ostreococcus lucimarinus
Source: Plant Reactome R-OLU-9035605

Inferred computationally, by protein orthology, from the curated rice pathway; names of forms and residue numbers follow that pathway's proteins.

Part of: Seed development
Contains the pathways:
- Brassinosteroid signaling

Genes (sub-pathways included) (2): OSTLU_200, OSTLU_49296